mTOR signaling pathway - Oratosquilla oratoria (Japanese mantis shrimp)
KEGG pathway oot04150
Organism: Oratosquilla oratoria (Japanese mantis shrimp) (Eukaryotes > Animals > other Arthropods > Crustaceans)
The steps and any description are KEGG's general ones. This genome's genes are matched to them by orthology.
Only part of this genome's gene assignments is listed here.
Class: Environmental Information Processing > Signal transduction

Interactions and regulation (reference wiring, genes placed by orthology):
mio/Nup44A/Sec13 inhibits Iml1/Nprl2/Nprl3.
Iml1/Nprl2/Nprl3 inhibits RagA-B.
RagA-B binds RagC-D.
JhI-21/gb/143023829 [SLC7A5] binds CD98hc.
AMP activates 143036142 [PRKAA].
143036142 [PRKAA] activates the complex of gig + TBC1d7 by phosphorylation.
143036142 [PRKAA] inhibits mTor by phosphorylation.
The complex of gig + TBC1d7 inhibits Rheb.
Rheb activates mTor.
mTor binds Lst8, raptor and Tti1.
mTor activates CLIP-190, Lpin and 143035836 [RPS6KB] by phosphorylation.
143035836 [RPS6KB] activates 143020165 [EIF4B] and RpS6 by phosphorylation.
The complex of 143039546 [STK11] + Stlk activates 143036142 [PRKAA] by phosphorylation.
143039541 [SLC38A9] activates Lamtor1/Lamtor3/Lamtor4.
Lamtor1/Lamtor3/Lamtor4 activates the complex of RagA-B + RagC-D.
The complex of RagA-B + RagC-D activates mTor.
Vha55 group (Vha55, Vha44, Vha14-1, Vha13, VhaSFD, 143027743 [ATPeV1D]) activates Lamtor1/Lamtor3/Lamtor4.
143021510 [SKP2] inhibits RagA-B by ubiquitination.
Wnt2 group (Wnt2, 143040697 [WNT4], 143040417 [WNT5], 143019093 [WNT6], 143018927 [WNT10], 143035553 [WNT16]) activates the complex of fz group (fz, 143019499 [FZD4], 143038244 [FZD5_8], 143018303 [FZD9_10]) + arr.
The complex of fz group + arr activates dsh.
fz group binds arr.
143026590 [GRB2] activates 143026301 [SOS].
143026301 [SOS] activates Ras85D.
Ras85D activates Raf.
Raf activates Dsor1 by phosphorylation.
Dsor1 activates rl by phosphorylation.
rl activates S6kII by phosphorylation.
rl inhibits the complex of gig + TBC1d7 by phosphorylation.
S6kII inhibits the complex of gig + TBC1d7 by phosphorylation.
Pi3K21B activates Phosphatidylinositol-3,4,5-trisphosphate.
Pi3K21B activates mTor by phosphorylation.
Phosphatidylinositol-3,4,5-trisphosphate activates 143017930 [PDPK1] group (143017930 [PDPK1], 143017949 [PDPK1], 143017997 [PDPK1], 143021240 [PDPK1], 143028058 [PDPK1], 143032255 [PDPK1]).
143017930 [PDPK1] group activates Akt by phosphorylation.
Akt inhibits the complex of gig + TBC1d7 by phosphorylation.
mTor activates Rho1 and Pkc53E by phosphorylation.

Genes:
143040697: wingless-type MMTV integration site family, member 4 [K00408]
143040417: wingless-type MMTV integration site family, member 5 [K00444]
143019093: wingless-type MMTV integration site family, member 6 [K00445]
Wnt2 (143032710): wingless-type MMTV integration site family, member 7 [K00572]
143018927: wingless-type MMTV integration site family, member 10 [K01357]
143035553: wingless-type MMTV integration site family, member 16 [K01558]
VhaSFD (143034373): V-type H+-transporting ATPase subunit H [K02144]
Vha55 (143037502): V-type H+-transporting ATPase subunit B [K02147]
Vha44 (143038855): V-type H+-transporting ATPase subunit C [K02148]
143027743: V-type H+-transporting ATPase subunit D [K02149]
Vha14-1 (143022439): V-type H+-transporting ATPase subunit F [K02151]
Vha13 (143039465): V-type H+-transporting ATPase subunit G [K02152]
dsh (143026477): segment polarity protein dishevelled [K02353]
143019499: frizzled 4 [K02354]
143038244: frizzled 5/8 [K02375]
fz (143027836): frizzled 1/7 [K02432]
Pi3K21B (143022152): phosphoinositide-3-kinase regulatory subunit alpha/beta/delta [K02649]
Pkc53E (143026452): classical protein kinase C alpha type [K02677; EC 2.7.11.13]
143018303: frizzled 9/10 [K02842]
RpS6 (143020361): small subunit ribosomal protein S6e [K02991]
arr (143037868): low density lipoprotein receptor-related protein 5/6 [K03068]
143026301: son of sevenless [K03099]
143020165: uncharacterized protein LOC143020165 isoform X1 [K03258]
143027189: eukaryotic translation initiation factor 4E-1A-like isoform X1 [K03259]
143038893: eukaryotic translation initiation factor 4E type 2-like isoform X1 [K03259]
143021510: F-box and leucine-rich repeat protein 1 (S-phase kinase-associated protein 2) [K03875]
143026590: growth factor receptor-bound protein 2-like isoform X1 [K04364]
Raf (143027076): B-Raf proto-oncogene serine/threonine-protein kinase [K04365; EC 2.7.11.1]
Dsor1 (143025509): mitogen-activated protein kinase kinase 1 [K04368; EC 2.7.12.2]
Lamtor3 (143029094): ragulator complex protein LAMTOR3 [K04370]
rl (143036562): mitogen-activated protein kinase 1/3 [K04371; EC 2.7.11.24]
S6kII (143018889): ribosomal protein S6 kinase alpha-1/2/3/6 [K04373; EC 2.7.11.1]
Akt (143025394): RAC serine/threonine-protein kinase [K04456; EC 2.7.11.1]
Rho1 (143024714): Ras homolog gene family, member A [K04513]
143035836: ribosomal protein S6 kinase beta [K04688; EC 2.7.11.1]
143017930: uncharacterized protein LOC143017930 [K06276; EC 2.7.11.1]
143017949: uncharacterized protein LOC143017949 [K06276; EC 2.7.11.1]
143017997: serine/threonine-protein kinase PknK-like [K06276; EC 2.7.11.1]
143021240: 3-phosphoinositide-dependent protein kinase 1-like isoform X1 [K06276; EC 2.7.11.1]
143028058: uncharacterized protein LOC143028058 [K06276; EC 2.7.11.1]
143032255: tyrosine-protein kinase Lck-like [K06276; EC 2.7.11.1]
CD98hc (143035929): (RefSeq) CD98 heavy chain [K06519]
143036142: 5'-AMP-activated protein kinase, catalytic alpha subunit [K07198; EC 2.7.11.31]
mTor (143038837): serine/threonine-protein kinase mTOR [K07203; EC 2.7.11.1]
raptor (143018242): regulatory associated protein of mTOR [K07204]
gig (143024926): (RefSeq) TSC complex subunit tuberin isoform X1 [K07207]
Rheb (143034017): Ras homolog enriched in brain [K07208]
143039546: serine/threonine-protein kinase 11 [K07298; EC 2.7.11.1]
Ras85D (143041705): GTPase KRas [K07827]
Lst8 (143018824): target of rapamycin complex subunit LST8 [K08266]
Stlk (143037940): STE20-related kinase adapter protein alpha [K08271]
CLIP-190 (143022807): CAP-Gly domain-containing linker protein 1 [K10421]
JhI-21 (143020317): (RefSeq) juvenile hormone Inducible-21 [K13780]
143023829: large neutral amino acids transporter small subunit 2-like isoform X1 [K13780]
gb (143025416): (RefSeq) solute carrier family 7 member genderblind [K13780]
Sec13 (143037982): protein transport protein SEC13 [K14004]
Nup44A (143027739): nucleoporin SEH1 [K14299]
143039541: neutral amino acid transporter 9-like [K14995]
Lpin (143021071): (RefSeq) phosphatidate phosphatase LPIN isoform X1 [K15728; EC 3.1.3.4]
RagA-B (143027001): Ras-related GTP-binding protein A/B [K16185]
RagC-D (143033445): Ras-related GTP-binding protein C/D [K16186]
TBC1d7 (143026541): TBC1 domain family member 7 [K20396]
Lamtor1 (143040357): ragulator complex protein LAMTOR1 [K20397]
Lamtor4 (143040969): ragulator complex protein LAMTOR4 [K20399]
Tti1 (143037917): TELO2-interacting protein 1 [K20403]
Iml1 (143035128): SEA/GATOR complex protein SEA1/DEPDC5 [K20404]
Nprl2 (143035886): nitrogen permease regulator 2 [K20405]
Nprl3 (143034054): nitrogen permease regulator 3 [K20406]
mio (143018075): SEA/GATOR complex protein SEA4/MIOS [K20407]
Sin1 (143028987): target of rapamycin complex 2 subunit MAPKAP1/AVO1 [K20410]
